# alpha-Linolenic acid metabolism - Delftia sp. Cs1-4
KEGG pathway del00592
Organism: Delftia sp. Cs1-4 (Prokaryotes > Bacteria > Betaproteobacteria > Delftia)
Derived from the reference map by orthology, which does not show that the pathway is active here.
Class: Metabolism > Lipid metabolism

## Reactions
  3-Oxo-OPC8-CoA => OPC6-CoA. OPC6-CoA + Acetyl-CoA <=> CoA + 3-Oxo-OPC8-CoA (R07891, EC 2.3.1.16). Catalysed by acetyl-CoA acyltransferase: DelCs14_2037, DelCs14_3455, DelCs14_5118, DelCs14_5173, DelCs14_5833.
  3-Oxo-OPC6-CoA => OPC4-CoA. OPC4-CoA + Acetyl-CoA <=> CoA + 3-Oxo-OPC6-CoA (R07895, EC 2.3.1.16). Catalysed by acetyl-CoA acyltransferase: DelCs14_2037, DelCs14_3455, DelCs14_5118, DelCs14_5173, DelCs14_5833.
  3-Oxo-OPC4-CoA => (+)-7-Isojasmonic acid CoA. (+)-7-Isojasmonic acid CoA + Acetyl-CoA <=> CoA + 3-Oxo-OPC4-CoA (R07899, EC 2.3.1.16). Catalysed by acetyl-CoA acyltransferase: DelCs14_2037, DelCs14_3455, DelCs14_5118, DelCs14_5173, DelCs14_5833.
  Phosphatidylcholine => (9Z,12Z,15Z)-Octadecatrienoic acid. Phosphatidylcholine + H2O <=> 1-Acyl-sn-glycero-3-phosphocholine + (9Z,12Z,15Z)-Octadecatrienoic acid (R07859, EC 3.1.1.4). Catalysed by phospholipase A1/A2: DelCs14_0496.
  Phosphatidylcholine => (9Z,12Z,15Z)-Octadecatrienoic acid. Phosphatidylcholine + H2O <=> 2-Acyl-sn-glycero-3-phosphocholine + (9Z,12Z,15Z)-Octadecatrienoic acid (R07860, EC 3.1.1.32). Catalysed by phospholipase A1/A2: DelCs14_0496.
